L-isoleucine biosynthesis in Sphingomonas pokkalii

Class: Amino-acid biosynthesis. Proteins placed by automatic annotation (unreviewed entries).

Sub-pathway: L-isoleucine from 2-oxobutanoate
Step 1 of 4: acetolactate synthase (EC 2.2.1.6). Genes: DD559_08845 (A0A2U0SDK5), DD559_08840 (A0A2U0SJC8)
  2 pyruvate + H(+) = (2S)-2-acetolactate + CO2 [RHEA:25249]
Step 2 of 4: ketol-acid reductoisomerase (NADP(+)) (EC 1.1.1.86); ketol-acid reductoisomerase [NAD(P)(+)] (EC 1.1.1.383). Genes: ilvC (DD559_08850, A0A2U0SDN8)
  (2R)-2,3-dihydroxy-3-methylbutanoate + NADP(+) = (2S)-2-acetolactate + NADPH + H(+) [RHEA:22068]
  (2R,3R)-2,3-dihydroxy-3-methylpentanoate + NADP(+) = (S)-2-ethyl-2-hydroxy-3-oxobutanoate + NADPH + H(+) [RHEA:13493]
Step 3 of 4: dihydroxy-acid dehydratase (EC 4.2.1.9). Genes: ilvD (DD559_07210, A0A2U0SCN9)
  (2R)-2,3-dihydroxy-3-methylbutanoate = 3-methyl-2-oxobutanoate + H2O [RHEA:24809]
  (2R,3R)-2,3-dihydroxy-3-methylpentanoate = (S)-3-methyl-2-oxopentanoate + H2O [RHEA:27694]
Step 4 of 4: branched-chain-amino-acid transaminase (EC 2.6.1.42). Genes: DD559_19175 (A0A2U0SIP2)
  L-isoleucine + 2-oxoglutarate = (S)-3-methyl-2-oxopentanoate + L-glutamate [RHEA:24801]
  L-valine + 2-oxoglutarate = 3-methyl-2-oxobutanoate + L-glutamate [RHEA:24813]
  L-leucine + 2-oxoglutarate = 4-methyl-2-oxopentanoate + L-glutamate [RHEA:18321]
